A KEGG organism pathway
Organism: Streptomyces prasinus (Prokaryotes > Bacteria > Actinomycetota > Streptomyces)
Genes are placed on KEGG's reference pathway by orthology. The organism may not use every step.

Reaction sequence 1 (genes listed for only part of it)
(1) Sulfur-carrier protein => Adenylyl-[sulfur-carrier protein]. Reaction R07459. No gene is listed for this step.
(2) Adenylyl-[sulfur-carrier protein] => Thiocarboxy-[sulfur-carrier protein]. Reaction R07461. No gene is listed for this step.
(3) New starting compound: Glycine => Iminoglycine. Glycine + Oxygen <=> Iminoglycine + Hydrogen peroxide (R07463, EC 1.4.3.19). Catalysed by glycine oxidase: thiO (CP972_09680).
(4) 1-Deoxy-D-xylulose 5-phosphate + Iminoglycine + Thiocarboxy-[sulfur-carrier protein] => 2-[(2R,5Z)-2-Carboxy-4-methylthiazol-5(2H)-ylidene]ethyl phosphate. 1-Deoxy-D-xylulose 5-phosphate + Iminoglycine + Thiocarboxy-[sulfur-carrier protein] <=> 2-[(2R,5Z)-2-Carboxy-4-methylthiazol-5(2H)-ylidene]ethyl phosphate + Sulfur-carrier protein + 2 H2O (R10247, EC 2.8.1.10). Catalysed by thiazole synthase: CP972_09690.
(5) 2-[(2R,5Z)-2-Carboxy-4-methylthiazol-5(2H)-ylidene]ethyl phosphate => 2-(2-Carboxy-4-methylthiazol-5-yl)ethyl phosphate. Reaction R09977. No gene is listed for this step.
(6) New starting compound: Aminoimidazole ribotide => 4-Amino-2-methyl-5-(phosphooxymethyl)pyrimidine. Aminoimidazole ribotide + S-Adenosyl-L-methionine <=> 4-Amino-2-methyl-5-(phosphooxymethyl)pyrimidine + 5'-Deoxyadenosine + L-Methionine + Formate + CO (R03472, EC 4.1.99.17). Catalysed by phosphomethylpyrimidine synthase: thiC (CP972_18325).
(7) 4-Amino-2-methyl-5-(phosphooxymethyl)pyrimidine => 4-Amino-5-hydroxymethyl-2-methylpyrimidine diphosphate. ATP + 4-Amino-2-methyl-5-(phosphooxymethyl)pyrimidine <=> ADP + 4-Amino-5-hydroxymethyl-2-methylpyrimidine diphosphate (R04509, EC 2.7.4.7). Catalysed by hydroxymethylpyrimidine/phosphomethylpyrimidine kinase: thiD (CP972_25280).
(8) 4-Amino-5-hydroxymethyl-2-methylpyrimidine diphosphate + 2-(2-Carboxy-4-methylthiazol-5-yl)ethyl phosphate => Thiamin monophosphate. 4-Amino-5-hydroxymethyl-2-methylpyrimidine diphosphate + 2-(2-Carboxy-4-methylthiazol-5-yl)ethyl phosphate <=> Thiamin monophosphate + Diphosphate + CO2 (R10712, EC 2.5.1.3). Catalysed by thiamine-phosphate pyrophosphorylase: CP972_09660.
(9) Thiamin monophosphate => Thiamin diphosphate. ATP + Thiamin monophosphate <=> ADP + Thiamin diphosphate (R00617, EC 2.7.4.16). Catalysed by thiamine-monophosphate kinase: CP972_25275.

Reaction sequence 2 (genes listed for only part of it)
(1) 5-(2-Hydroxyethyl)-4-methylthiazole => 4-Methyl-5-(2-phosphooxyethyl)thiazole. Reaction R04448. No gene is listed for this step.
(2) New starting compound: 4-Amino-5-hydroxymethyl-2-methylpyrimidine => 4-Amino-2-methyl-5-(phosphooxymethyl)pyrimidine. ATP + 4-Amino-5-hydroxymethyl-2-methylpyrimidine <=> ADP + 4-Amino-2-methyl-5-(phosphooxymethyl)pyrimidine (R03471, EC 2.7.1.49). Catalysed by hydroxymethylpyrimidine/phosphomethylpyrimidine kinase: thiD.
(3) 4-Amino-2-methyl-5-(phosphooxymethyl)pyrimidine => 4-Amino-5-hydroxymethyl-2-methylpyrimidine diphosphate. Reaction R04509 (thiD), as in step 7 of reaction sequence 1.
(4) 4-Amino-5-hydroxymethyl-2-methylpyrimidine diphosphate + 4-Methyl-5-(2-phosphooxyethyl)thiazole => Thiamin monophosphate. 4-Amino-5-hydroxymethyl-2-methylpyrimidine diphosphate + 4-Methyl-5-(2-phosphooxyethyl)thiazole <=> Diphosphate + Thiamin monophosphate (R03223, EC 2.5.1.3). Catalysed by thiamine-phosphate pyrophosphorylase: CP972_09660.

Further reactions
* Thiamin monophosphate => Thiamine. Thiamin monophosphate + H2O <=> Thiamine + Orthophosphate (R02135, EC 3.1.3.100). Catalysed by ribosome biogenesis GTPase / thiamine phosphate phosphatase: rsgA (CP972_23805), rsgA (CP972_28595).
* Thiamin diphosphate => Thiamin monophosphate. Thiamin diphosphate + H2O <=> Thiamin monophosphate + Orthophosphate (R00615, EC 3.6.1.-). Catalysed by ribosome biogenesis GTPase / thiamine phosphate phosphatase: rsgA.
* Thiamin diphosphate => Thiamin triphosphate. Thiamin diphosphate + ADP <=> Thiamin triphosphate + AMP (R11319, EC 2.7.4.3). Catalysed by adenylate kinase: CP972_21450.
* D-Glyceraldehyde 3-phosphate + Pyruvate => 1-Deoxy-D-xylulose 5-phosphate. Pyruvate + D-Glyceraldehyde 3-phosphate <=> 1-Deoxy-D-xylulose 5-phosphate + CO2 (R05636, EC 2.2.1.7). Catalysed by 1-deoxy-D-xylulose-5-phosphate synthase: dxs (CP972_27895).
* [Enzyme]-cysteine + L-Cysteine => [Enzyme]-S-sulfanylcysteine. [Enzyme]-cysteine + L-Cysteine <=> [Enzyme]-S-sulfanylcysteine + L-Alanine (R07460, EC 2.8.1.7). Catalysed by cysteine desulfurase: CP972_09905, CP972_24865.

This pathway is Thiamine metabolism - Streptomyces prasinus.
KEGG pathway spra00730
Class: Metabolism > Metabolism of cofactors and vitamins
